Pentose phosphate pathway in Marinobacter antarcticus

Class: Carbohydrate degradation. Proteins placed by automatic annotation (unreviewed entries).

Sub-pathway: D-ribose 5-phosphate from D-ribulose 5-phosphate (non-oxidative stage)
Step 1 of 1: ribose-5-phosphate isomerase (EC 5.3.1.6). Genes: rpiA (SAMN05216369_1024, A0A1M6QP54)
  aldehydo-D-ribose 5-phosphate = D-ribulose 5-phosphate [RHEA:14657]

Sub-pathway: D-glyceraldehyde 3-phosphate and beta-D-fructose 6-phosphate from D-ribose 5-phosphate and D-xylulose 5-phosphate (non-oxidative stage)
Step 2 of 3: transaldolase (EC 2.2.1.2). Genes: tal (SAMN05216369_1859, A0A1M6S5X7)
  D-sedoheptulose 7-phosphate + D-glyceraldehyde 3-phosphate = D-erythrose 4-phosphate + beta-D-fructose 6-phosphate [RHEA:17053]

Sub-pathway: D-ribulose 5-phosphate from D-glucose 6-phosphate (oxidative stage)
Step 1 of 3: glucose-6-phosphate dehydrogenase (NADP(+)) (EC 1.1.1.49); glucose-6-phosphate dehydrogenase [NAD(P)(+)] (EC 1.1.1.363). Genes: zwf (SAMN05216369_1964, A0A1M6SBF6), zwf (SAMN05216369_2466, A0A1M6TX94)
  D-glucose 6-phosphate + NADP(+) = 6-phospho-D-glucono-1,5-lactone + NADPH + H(+) [RHEA:15841]
Step 2 of 3: 6-phosphogluconolactonase (EC 3.1.1.31). Genes: pgl (SAMN05216369_1965, A0A1M6SBH6)
  6-phospho-D-glucono-1,5-lactone + H2O = 6-phospho-D-gluconate + H(+) [RHEA:12556]

Not placed at a step:
Other members. Genes: SAMN05216369_2467 (A0A1M6TX54)
